Glycerolipid metabolism in Sporomusa ovata DSM 2662
Subsystem of EMBL GEMs Sporomusa ovata DSM 2662, a genome-scale metabolic model of Sporomusa ovata DSM 2662. It holds 3 reactions and 2 genes.
The model file names no subsystems; reactions are grouped by the subsystem or pathway that their identifiers have in BiGG, VMH, KEGG or MetaCyc, so a group may be only a fragment of its pathway.

- D-Glyceraldehyde + H+ + NADPH → Glycerol + NADP+ in the cytosol. Alcohol dehydrogenase  glycerol  NADP (EC 1.1.1.72), encoded by WP_021167853.1.
- Glycerol → H2O + 3-Hydroxypropanal in the cytosol. Glycerol dehydratase (EC 4.2.1.30), no gene assigned.
- ATP + Dihydroxyacetone → ADP + Dihydroxyacetone phosphate + H+ in the cytosol. Dihydroxyacetone kinase (EC 2.7.1.29), encoded by WP_021168260.1.

Genes: WP_021167853.1, WP_021168260.1